A KEGG organism pathway
Organism: Emys orbicularis (European pond turtle) (Eukaryotes > Animals > Reptiles > Testudines)
The steps and any description are KEGG's general ones. This genome's genes are matched to them by orthology.
Only part of this genome's gene assignments is listed here.

[Genes]
TYRO3 (135878245): TYRO3 protein tyrosine kinase 3 [K05116; EC 2.7.10.1]

Name of this pathway: Virion - Flavivirus and Alphavirus - Emys orbicularis (European pond turtle)
KEGG pathway eob03264
Class: Genetic Information Processing > Information processing in viruses
